LOC107420692 targets
Ziziphus jujuba, PlantRegMap

Product: transcription factor MYB3R-1
Method: promoter motif matches that lie in conserved elements or pass the FunTFBS conservation filter

Targets with a functional binding site (FunTFBS) (29):
LOC107403562, LOC107406207, LOC107406748, LOC107407186, LOC107412305, LOC107413301, LOC107413607, LOC107414257, LOC107414378, LOC107415614, LOC107415742, LOC107416003, LOC107416125, LOC107417076, LOC107420397, LOC107420974, LOC107421875, LOC107422443, LOC107423153, LOC107423686, LOC107425068, LOC107426998, LOC107427091, LOC107429066, LOC107429717,
LOC107430657, LOC107430965, LOC107431525, LOC107432915

Targets with a motif in a conserved element (130):
LOC107403444 LOC107403473 LOC107403476 LOC107403743 LOC107403748 LOC107404111 LOC107404215 LOC107404259 LOC107404378 LOC107405197 LOC107405607 LOC107406047 LOC107406755 LOC107406811 LOC107406955 LOC107407057 LOC107407437 LOC107409301 LOC107410303 LOC107410327 LOC107410666 LOC107410791 LOC107410867 LOC107411026 LOC107411162
LOC107411404 LOC107411802 LOC107412001 LOC107412041 LOC107412186 LOC107412624 LOC107412999 LOC107413149 LOC107413380 LOC107413440 LOC107413529 LOC107413948 LOC107414100 LOC107414142 LOC107414270 LOC107414617 LOC107414816 LOC107414846 LOC107415013 LOC107415030 LOC107415358 LOC107415842 LOC107415903 LOC107415930 LOC107416174
LOC107416687 LOC107416811 LOC107417156 LOC107417423 LOC107417559 LOC107417580 LOC107418074 LOC107418263 LOC107418367 LOC107418410 LOC107418590 LOC107418652 LOC107418717 LOC107418886 LOC107419274 LOC107419762 LOC107419801 LOC107420306 LOC107420521 LOC107420534 LOC107420549 LOC107420589 LOC107420703 LOC107420821 LOC107420826
LOC107420861 LOC107421028 LOC107421904 LOC107423413 LOC107423509 LOC107423515 LOC107423713 LOC107423806 LOC107423899 LOC107424367 LOC107424450 LOC107424538 LOC107424545 LOC107425128 LOC107425209 LOC107426379 LOC107426643 LOC107427292 LOC107427520 LOC107428133 LOC107428398 LOC107428728 LOC107429033 LOC107429275 LOC107429277
LOC107429402 LOC107429468 LOC107429619 LOC107429973 LOC107430006 LOC107430470 LOC107430494 LOC107430498 LOC107431373 LOC107431591 LOC107432094 LOC107432346 LOC107432378 LOC107432546 LOC107432549 LOC107432828 LOC107433148 LOC107433457 LOC107433741 LOC107433842 LOC107433856 LOC107433857 LOC107434444 LOC107434645 LOC107434814
LOC107435037 LOC107435332 LOC107435395 LOC107435502 TRNAG-UCC
